Myo-inositol degradation into acetyl-CoA in Clostridium magnum DSM 2767

Class: Polyol metabolism. Proteins placed by automatic annotation (unreviewed entries).

Sub-pathway: acetyl-CoA from myo-inositol
Step 2 of 7: myo-inosose-2 dehydratase (EC 4.2.1.44). Genes: iolE_1 (CLMAG_05160, A0A168DZ92)
  scyllo-inosose = 3D-3,5/4-trihydroxycyclohexane-1,2-dione + H2O [RHEA:14065]
Step 3 of 7: 3D-(3,5/4)-trihydroxycyclohexane-1,2-dione acylhydrolase (decyclizing) (EC 3.7.1.22). Genes: iolD (CLMAG_05150, A0A161Y5H6)
  3D-3,5/4-trihydroxycyclohexane-1,2-dione + H2O = 5-deoxy-D-glucuronate + H(+) [RHEA:25836]
